Tetrahydrofolate interconversion in Nematostella vectensis

Class: One-carbon metabolism. Proteins placed by automatic annotation (unreviewed entries).

Member: glycine hydroxymethyltransferase (EC 2.1.2.1). Genes: NEMVEDRAFT_v1g129467 (A7SS63)
  (6R)-5,10-methylene-5,6,7,8-tetrahydrofolate + glycine + H2O = (6S)-5,6,7,8-tetrahydrofolate + L-serine [RHEA:15481]
Member: methylenetetrahydrofolate reductase (NADPH) (EC 1.5.1.53); methylenetetrahydrofolate reductase [NAD(P)H] (EC 1.5.1.20). Genes: NEMVEDRAFT_v1g234844 (A7S360)
  (6S)-5-methyl-5,6,7,8-tetrahydrofolate + NADP(+) = (6R)-5,10-methylene-5,6,7,8-tetrahydrofolate + NADPH + H(+) [RHEA:19817]
Member: methenyltetrahydrofolate cyclohydrolase (EC 3.5.4.9); formate--tetrahydrofolate ligase (EC 6.3.4.3). Genes: NEMVEDRAFT_v1g158170 (A7RG51)
  (6R)-5,10-methenyltetrahydrofolate + H2O = (6R)-10-formyltetrahydrofolate + H(+) [RHEA:23700]
  (6S)-5,6,7,8-tetrahydrofolate + formate + ATP = (6R)-10-formyltetrahydrofolate + ADP + phosphate [RHEA:20221]
Other members. Genes: NEMVEDRAFT_v1g184037 (A7S060), NEMVEDRAFT_v1g166823 (A7S5W8), NEMVEDRAFT_v1g63947 (A7TAZ4)
